Organism: Vulcanisaeta moutnovskia 768-28. Proteins placed by automatic annotation (unreviewed entries).

Sub-pathway: S-adenosylmethioninamine from S-adenosyl-L-methionine
Step 1 of 1: adenosylmethionine decarboxylase (EC 4.1.1.50). Genes: speH (VMUT_1867, F0QVG6)
  S-adenosyl-L-methionine + H(+) = S-adenosyl 3-(methylsulfanyl)propylamine + CO2 [RHEA:15981]

Pathway: S-adenosylmethioninamine biosynthesis (amine and polyamine biosynthesis) in Vulcanisaeta moutnovskia 768-28.
